Tyrosine metabolism in Sulfobacillus acidophilus (strain ATCC 700253 / DSM 10332 / NAL)
Subsystem of Path2Models BMID000000140616, a genome-scale metabolic model of Sulfobacillus acidophilus (strain ATCC 700253 / DSM 10332 / NAL). It holds 15 reactions and 15 genes.
The model assigns no subsystems; reactions are grouped by the KEGG pathway of their KEGG reaction, so a group may be only a fragment of its pathway. Arrows are two-way because the pipeline did not curate directions.

1. Gentisate:oxygen 1,2-oxidoreductase (decyclizing), EC 1.13.11.4
   H(+) + 3-maleylpyruvate <=> dioxygen + 2,5-dihydroxybenzoate  (intracellular)
   Genes: Sulac_0870 or Sulac_1496 or MetaCyc_GHYT_1541_MONOMER

2. 3,4-Dihydroxyphenylacetate:oxygen 2,3-oxidoreductase (decyclizing), EC 1.13.11.15
   H(+) + 5-Carboxymethyl-2-hydroxymuconic semialdehyde <=> dioxygen + (3,4-dihydroxyphenyl)acetate  (intracellular)
   Genes: Sulac_2989 or MetaCyc_GHYT_3273_MONOMER

3. 4-hydroxyphenylacetate,NADH:oxygen oxidoreductase (3-hydroxylating), EC 1.14.14.9
   H2O + (3,4-dihydroxyphenyl)acetate + NAD(+) <=> H(+) + NADH(2-) + dioxygen + 4-hydroxyphenylacetate  (intracellular)
   Genes: Sulac_3216

4. 3,4-dihydroxyphenylethyleneglycol:NAD+ oxidoreductase, EC 1.1.1.1
   3,4-dihydroxyphenylethyleneglycol + NAD(+) <=> H(+) + NADH(2-) + 3,4-dihydroxymandelaldehyde  (intracellular)
   Genes: Sulac_1737

5. 3-Hydroxyphenylacetate,NADH:oxygen oxidoreductase (3-hydroxylating), EC 1.14.14.9
   H2O + (3,4-dihydroxyphenyl)acetate + NAD(+) <=> H(+) + NADH(2-) + 3-hydroxyphenylacetate + dioxygen  (intracellular)
   Genes: Sulac_3216

6. 5-carboxymethyl-2-hydroxymuconic-semialdehyde:NAD+ oxidoreductase, EC 1.1.1.312, 1.2.1.45, 1.2.1.60
   2 H(+) + NADH(2-) + (3E)-5-oxopent-3-ene-1,2,5-tricarboxylate <=> 5-Carboxymethyl-2-hydroxymuconic semialdehyde + H2O + NAD(+)  (intracellular)
   Genes: Sulac_3217 or MetaCyc_GHYT_3275_MONOMER

7. 5-carboxymethyl-2-hydroxymuconic-semialdehyde:NADP+ oxidoreductase, EC 1.1.1.312, 1.2.1.45
   H(+) + H(+) + (3E)-5-oxopent-3-ene-1,2,5-tricarboxylate + NADPH <=> 5-Carboxymethyl-2-hydroxymuconic semialdehyde + H2O + NADP(+)  (intracellular)
   Genes: Sulac_3217

8. Succinate-semialdehyde:NADP+ oxidoreductase, EC 1.2.1.16, 1.2.1.79
   2 H(+) + succinate(2-) + NADPH <=> 4-oxobutanoate + H2O + NADP(+)  (intracellular)
   Genes: MetaCyc_GHYT_2111_MONOMER

9. Succinate-semialdehyde:NAD+ oxidoreductase, EC 1.2.1.16, 1.2.1.24
   2 H(+) + NADH(2-) + succinate(2-) <=> 4-oxobutanoate + H2O + NAD(+)  (intracellular)
   Genes: MetaCyc_GHYT_2111_MONOMER

10. L-Tyrosine:oxygen oxidoreductase (deaminating), EC 1.4.3.2
   H(+) + H2O + dioxygen + L-tyrosine zwitterion <=> H(+) + NH4(+) + 3-(4-hydroxyphenyl)pyruvate + hydrogen peroxide  (intracellular)
   Genes: Sulac_1483 or Sulac_2729

11. L-tyrosine:2-oxoglutarate aminotransferase, EC 2.6.1.1, 2.6.1.5, 2.6.1.57, 2.6.1.9
   2-oxoglutarate + L-tyrosine zwitterion <=> 3-(4-hydroxyphenyl)pyruvate + L-glutamate  (intracellular)
   Genes: Sulac_1483 or Sulac_2729

12. L-tyrosine:pyruvate aminotransferase, EC 2.6.1.58
   pyruvate + L-tyrosine zwitterion <=> 3-(4-hydroxyphenyl)pyruvate + L-alanine zwitterion  (intracellular)
   Genes: Sulac_1483 or Sulac_2729

13. 5-oxopent-3-ene-1,2,5-tricarboxylate carboxy-lyase, EC 4.1.1.68
   H(+) + 5-Carboxy-2-oxohept-3-enedioate <=> CO(2) + 2-oxohept-3-enedioate  (intracellular)
   Genes: Sulac_3218

14. R04134, EC 5.3.3.-
   2-oxohept-3-enedioate <=> 2-Oxohept-3-enedioate  (intracellular)
   Genes: Sulac_3218

15. 4-fumarylacetoacetate fumarylhydrolase, EC 3.7.1.2
   H2O + 4-fumarylacetoacetate(2-) <=> H(+) + acetoacetate + fumarate(2-)  (intracellular)
   Genes: MetaCyc_GHYT_1842_MONOMER or MetaCyc_GHYT_2352_MONOMER